Photosynthesis > photophosphorylation > chlororespiration > NADH dehydrogenase-like (NDH) complex > membrane subcomplex M
Lotus japonicus, MapMan bin assignment (MapMan store resource 543)

Identifier: 1.1.8.1.1
Parent bin: Photosynthesis > photophosphorylation > chlororespiration > NADH dehydrogenase-like (NDH) complex
Child terms with annotated genes: Photosynthesis > photophosphorylation > chlororespiration > NADH dehydrogenase-like (NDH) complex > membrane subcomplex M > component NdhA (1); Photosynthesis > photophosphorylation > chlororespiration > NADH dehydrogenase-like (NDH) complex > membrane subcomplex M > component NdhB (2); Photosynthesis > photophosphorylation > chlororespiration > NADH dehydrogenase-like (NDH) complex > membrane subcomplex M > component NdhC (1); Photosynthesis > photophosphorylation > chlororespiration > NADH dehydrogenase-like (NDH) complex > membrane subcomplex M > component NdhD (1); Photosynthesis > photophosphorylation > chlororespiration > NADH dehydrogenase-like (NDH) complex > membrane subcomplex M > component NdhE (2); Photosynthesis > photophosphorylation > chlororespiration > NADH dehydrogenase-like (NDH) complex > membrane subcomplex M > component NdhF (2); Photosynthesis > photophosphorylation > chlororespiration > NADH dehydrogenase-like (NDH) complex > membrane subcomplex M > component NdhG (1)

Photosynthesis > photophosphorylation > chlororespiration > NADH dehydrogenase-like (NDH) complex > membrane subcomplex M > component NdhA (1):
ndhA

Photosynthesis > photophosphorylation > chlororespiration > NADH dehydrogenase-like (NDH) complex > membrane subcomplex M > component NdhB (2):
p0cc88, p0cc89

Photosynthesis > photophosphorylation > chlororespiration > NADH dehydrogenase-like (NDH) complex > membrane subcomplex M > component NdhC (1):
ndhC

Photosynthesis > photophosphorylation > chlororespiration > NADH dehydrogenase-like (NDH) complex > membrane subcomplex M > component NdhD (1):
- ndhD (NADH dehydrogenase subunit 4)

Photosynthesis > photophosphorylation > chlororespiration > NADH dehydrogenase-like (NDH) complex > membrane subcomplex M > component NdhE (2):
- lotjagi2g1v0351200
- ndhE (NADH dehydrogenase subunit 4L)

Photosynthesis > photophosphorylation > chlororespiration > NADH dehydrogenase-like (NDH) complex > membrane subcomplex M > component NdhF (2):
- lotjagi5g1v0223000
- ndhF (NADH dehydrogenase subunit 5)

Photosynthesis > photophosphorylation > chlororespiration > NADH dehydrogenase-like (NDH) complex > membrane subcomplex M > component NdhG (1):
- ndhG (NADH dehydrogenase subunit 6)
